Organism: Mongoliitalea lutea. Proteins placed by automatic annotation (unreviewed entries).

Member: ribonucleoside-diphosphate reductase (EC 1.17.4.1). Genes: nrdA (GCM10008106_10820, A0A8J3G4X8)
  a 2'-deoxyribonucleoside 5'-diphosphate + [thioredoxin]-disulfide + H2O = a ribonucleoside 5'-diphosphate + [thioredoxin]-dithiol [RHEA:23252]
Other members. Genes: nrdB (GCM10008106_10830, A0A8J3G4K6)

Pathway: DNA replication (genetic information processing) in Mongoliitalea lutea.
